4-amino-4-deoxy-alpha-L-arabinose undecaprenyl phosphate biosynthesis in Shewanella maritima

Class: Glycolipid biosynthesis. Proteins placed by automatic annotation (unreviewed entries).

Sub-pathway: 4-amino-4-deoxy-alpha-L-arabinose undecaprenyl phosphate from UDP-4-deoxy-4-formamido-beta-L-arabinose and undecaprenyl phosphate
Step 1 of 2: undecaprenyl-phosphate 4-deoxy-4-formamido-L-arabinose transferase (EC 2.4.2.53). Genes: arnC (EXU30_10570, A0A411PHJ9)
  UDP-4-deoxy-4-formamido-beta-L-arabinose + di-trans,octa-cis-undecaprenyl phosphate = 4-deoxy-4-formamido-alpha-L-arabinopyranosyl di-trans,octa-cis-undecaprenyl phosphate + UDP [RHEA:27722]
Step 2 of 2: 4-deoxy-4-formamido-L-arabinose-phosphoundecaprenol deformylase (EC 3.5.1.n3). Genes: arnD (EXU30_10560, A0A411PHL5)
  4-deoxy-4-formamido-alpha-L-arabinopyranosyl di-trans,octa-cis-undecaprenyl phosphate + H2O = 4-amino-4-deoxy-alpha-L-arabinopyranosyl di-trans,octa-cis-undecaprenyl phosphate + formate [RHEA:27734]
